Organism: Spirodela polyrhiza
Source: MapMan bin assignment (MapMan store resource 545)

Genes assigned to this bin (3):
- spipo31g0000200
- spipo5g0014400
- spipo12g0040000

MapMan bin: Cellular respiration > glycolysis > cytosolic glycolysis > phosphofructokinase activities > pyrophosphate-dependent phosphofructokinase
Identifier: 2.1.1.1.2
Parent bin: Cellular respiration > glycolysis > cytosolic glycolysis > phosphofructokinase activities
